Organism: Anthoceros agrestis
Source: MapMan bin assignment (PLAZA 5.0)

Decarboxylase (2):
AagrBONN_evm.TU.Sc2ySwM_117.3824, AagrBONN_evm.TU.Sc2ySwM_368.2855

MapMan bin: Amino acid metabolism > biosynthesis > glutamate family > glutamate-derived amino acids > gamma-aminobutyrate (GABA)
Identifier: 4.1.1.1.3
Parent bin: Amino acid metabolism > biosynthesis > glutamate family > glutamate-derived amino acids
Child terms with annotated genes: Amino acid metabolism > biosynthesis > glutamate family > glutamate-derived amino acids > gamma-aminobutyrate (GABA) > glutamate decarboxylase (2)
